Target: Hsd17b4
Organism: Mus musculus (translated from human by orthology)
Identifier: P51660
Protein name: Peroxisomal multifunctional enzyme type 2

Regulation collected from pathway and interaction resources:
Sgk3 (Serine/threonine-protein kinase Sgk3) acts on Hsd17b4 [PhosphoSite; PMID 33762355]
Signalling regulators without a cited paper, each activates Hsd17b4: Cited2, Crebbp, Ep300, Med1, Ncoa1, Nrip1, Ppargc1a, Rxra, Sra1 [Wang]
Signalling regulators without a cited paper, each inhibits Hsd17b4: Jun, Ppara, Rela, Sp1, Stat5a, Stat5b [Wang]
Binding partners, no direction known: Ndrg1 [HPRD, SPIKE; PMID 17220478, 17145710]